Pathway: Chloroalkane and chloroalkene degradation - Corynebacterium glutamicum ATCC 13032 (Bielefeld)
KEGG pathway cgb00625
Organism: Corynebacterium glutamicum ATCC 13032 (Bielefeld) (Prokaryotes > Bacteria > Actinomycetota > Corynebacterium)
The steps and any description are KEGG's general ones. This genome's genes are matched to them by orthology.
Class: Metabolism > Xenobiotics biodegradation and metabolism

[Reactions]
- Chloroacetaldehyde => Chloroacetic acid. Chloroacetaldehyde + NAD+ + H2O <=> Chloroacetic acid + NADH + H+ (R05286, EC 1.2.1.3). Catalysed by aldehyde dehydrogenase (NAD+): xylC (cg2953), betB (cg0637).
- trans-3-Chloro-2-propene-1-ol => trans-3-Chloroallyl aldehyde. trans-3-Chloro-2-propene-1-ol + NAD+ <=> trans-3-Chloroallyl aldehyde + NADH + H+ (R05233, EC 1.1.1.1). Catalysed by alcohol dehydrogenase: cg0273; alcohol dehydrogenase, propanol-preferring: adhA (cg3107).
- trans-3-Chloroallyl aldehyde => trans-3-Chloroacrylic acid. trans-3-Chloroallyl aldehyde + H2O <=> trans-3-Chloroacrylic acid + 2 H+ (R05237, EC 1.2.1.3). Catalysed by aldehyde dehydrogenase (NAD+): xylC, betB.
- cis-3-Chloro-2-propene-1-ol => cis-3-Chloroallyl aldehyde. cis-3-Chloro-2-propene-1-ol + NAD+ <=> cis-3-Chloroallyl aldehyde + NADH + H+ (R05234, EC 1.1.1.1). Catalysed by alcohol dehydrogenase: cg0273; alcohol dehydrogenase, propanol-preferring: adhA.
- cis-3-Chloroallyl aldehyde => cis-3-Chloroacrylic acid. cis-3-Chloroallyl aldehyde + H2O <=> cis-3-Chloroacrylic acid + 2 H+ (R05238, EC 1.2.1.3). Catalysed by aldehyde dehydrogenase (NAD+): xylC, betB.
